Organism: Tripterygium wilfordii
Source: MapMan bin assignment (PLAZA 5.0)

Genes assigned to this bin (4):
TWI32G1253, TWI34G0064, TWI75G1010, TWI79G0629

MapMan bin: Chromatin organisation > post-translational histone modification > histone lysine methylation > class-I histone methyltransferase activities > PRC2 histone methylation complex > associated protein factors > histone H3 methylation reader (PWO)
Identifier: 12.3.3.2.1.2.6
Parent bin: Chromatin organisation > post-translational histone modification > histone lysine methylation > class-I histone methyltransferase activities > PRC2 histone methylation complex > associated protein factors
